Pathway: Viral life cycle - HIV-1 - Pseudoalteromonas carrageenovora
KEGG pathway pcar03250
Organism: Pseudoalteromonas carrageenovora (Prokaryotes > Bacteria > other Gammaproteobacteria > Pseudoalteromonas)
Genes are placed on KEGG's reference pathway by orthology. The organism may not use every step.
Class: Genetic Information Processing > Information processing in viruses

Genes:
- PC2016_0853: peptidylprolyl isomerase [K03767; EC 5.2.1.8]
- PC2016_3406: peptidyl-prolyl cis-trans isomerase SDCCAG10 [K03767; EC 5.2.1.8]
